Serine biosynthesis in Wujia chipingensis NSJ-4

Genome GCF_014337155.1 (Clostridia); 4 of 4 orthologous groups present.

- SerA, Phosphoglycerate dehydrogenase (COG0111; EC 1.1.1.95): H9Q76_RS05605 (WP_117780699.1, 387 aa)
  (2R)-3-phosphoglycerate + NAD(+) = 3-phosphooxypyruvate + NADH + H(+)
- SerC, Phosphoserine aminotransferase (COG1932; EC 2.6.1.52): H9Q76_RS05600 (WP_021984315.1, 360 aa)
  (1) O-phospho-L-serine + 2-oxoglutarate = 3-phosphooxypyruvate + L-glutamate. (2) 4-(phosphooxy)-L-threonine + 2-oxoglutarate = (R)-3-hydroxy-2-oxo-4-phosphooxybutanoate + L-glutamate
- SerB, Phosphoserine phosphatase (COG0560; EC 3.1.3.3): H9Q76_RS11875 (WP_117780141.1, 200 aa)
  (1) O-phospho-L-serine + H2O = L-serine + phosphate. (2) O-phospho-D-serine + H2O = D-serine + phosphate
- GlyA, Glycine/serine hydroxymethyltransferase (COG0112; EC 2.1.2.1): H9Q76_RS03090 (WP_118373735.1, 411 aa)
  (6R)-5,10-methylene-5,6,7,8-tetrahydrofolate + glycine + H2O = (6S)-5,6,7,8-tetrahydrofolate + L-serine
